Metabolic network seed_Seed224324_1 of Aquifex aeolicus (strain VF5): one group of reactions.

- Dihydrolipoamide:NAD+ oxidoreductase (rxn01241): (R)-lipoamide + NADH + H(+) <=> (R)-dihydrolipoamide + NAD(+) [cytoplasm]. Genes: peg.521
- Coenzyme B:coenzyme M:methanophenazine oxidoreductase (rxn03126): coenzyme M-coenzyme B heterodisulfide + dihydromethanophenazine => methanophenazine + coenzyme M + coenzyme B [cytoplasm]. Genes: peg.287 and peg.288 and peg.289 and peg.290 and peg.292 and peg.293
- dihydrolipoylprotein:NAD+ oxidoreductase (rxn06493): NADH + Lipoylprotein <=> NAD(+) + Dihydrolipolprotein [cytoplasm]. Genes: (peg.1323 and peg.771 and peg.772) or peg.521 or (peg.771 and peg.772)
- NADPH:oxidized-thioredoxin oxidoreductase (rxn05289): NADP(+) + Thioredoxin <=> NADPH + trdox [cytoplasm]. Genes: peg.365

Group: Oxidoreductases: acting on a sulfur group of donors (EC 1.8)
